One subsystem of EMBL GEMs Dechloromonas denitrificans ATCC BAA 841, a genome-scale metabolic model of Dechloromonas denitrificans ATCC BAA 841: 5 reactions and 3 genes.
The model file names no subsystems; reactions are grouped by the subsystem or pathway that their identifiers have in BiGG, VMH, KEGG or MetaCyc, so a group may be only a fragment of its pathway.

- CoA + H2O -> 2 H+ + Pantetheine 4'-phosphate + Adenosine 3',5'-bisphosphate in the cytosol. Acyl Carrier Protein Synthase (EC 3.6.1.-), encoded by WP_066880674.1.
- 4-Amino-5-hydroxymethyl-2-methylpyrimidine + CTP -> 4-Amino-2-methyl-5-phosphomethylpyrimidine + CDP + H+ in the cytosol. Hydroxymethylpyrimidine kinase (CTP), encoded by WP_066885464.1.
- 4-Amino-5-hydroxymethyl-2-methylpyrimidine + UTP -> 4-Amino-2-methyl-5-phosphomethylpyrimidine + H+ + UDP in the cytosol. Hydroxymethylpyrimidine kinase (UTP), encoded by WP_066885464.1.
- 4-Amino-5-hydroxymethyl-2-methylpyrimidine + GTP -> 4-Amino-2-methyl-5-phosphomethylpyrimidine + GDP + H+ in the cytosol. Hydroxymethylpyrimidine kinase (GTP), encoded by WP_066885464.1.
- D-4'-Phosphopantothenate + CTP + L-Cysteine -> N-((R)-4-Phosphopantothenoyl)-L-cysteine + CDP + H+ + Phosphate in the cytosol. Phosphopantothenate-cysteine ligase (EC 6.3.2.5), encoded by WP_066883647.1.

Genes: WP_066880674.1, WP_066885464.1, WP_066883647.1

Subsystem: Vitamins and Cofactor Biosynthesis